Pentose phosphate pathway in Komagataella pastoris

Class: Carbohydrate degradation. Proteins placed by automatic annotation (unreviewed entries).

Sub-pathway: D-ribose 5-phosphate from D-ribulose 5-phosphate (non-oxidative stage)
Step 1 of 1: ribose-5-phosphate isomerase (EC 5.3.1.6). Genes: ATY40_BA7503098 (A0A1B2JBP9), RKI1 (ATY40_BA7503097, A0A1B2JCM9)
  aldehydo-D-ribose 5-phosphate = D-ribulose 5-phosphate [RHEA:14657]

Sub-pathway: D-glyceraldehyde 3-phosphate and beta-D-fructose 6-phosphate from D-ribose 5-phosphate and D-xylulose 5-phosphate (non-oxidative stage)
Step 2 of 3: transaldolase (EC 2.2.1.2). Genes: ATY40_BA7502232 (A0A1B2JB62), TAL1 (ATY40_BA7502231, A0A1B2JB79)
  D-sedoheptulose 7-phosphate + D-glyceraldehyde 3-phosphate = D-erythrose 4-phosphate + beta-D-fructose 6-phosphate [RHEA:17053]

Sub-pathway: D-ribulose 5-phosphate from D-glucose 6-phosphate (oxidative stage)
Step 1 of 3: glucose-6-phosphate dehydrogenase (NADP(+)) (EC 1.1.1.49); glucose-6-phosphate dehydrogenase [NAD(P)(+)] (EC 1.1.1.363). Genes: ZWF1 (ATY40_BA7502877, A0A1B2JCX6)
  D-glucose 6-phosphate + NADP(+) = 6-phospho-D-glucono-1,5-lactone + NADPH + H(+) [RHEA:15841]
Step 3 of 3: phosphogluconate dehydrogenase (NADP(+)-dependent, decarboxylating) (EC 1.1.1.44). Genes: GND2 (ATY40_BA7500292, A0A1B2J6Y7)
  6-phospho-D-gluconate + NADP(+) = D-ribulose 5-phosphate + CO2 + NADPH [RHEA:10116]

Sub-pathway: D-xylulose 5-phosphate from D-ribulose 5-phosphate (non-oxidative stage)
Step 1 of 1: ribulose-phosphate 3-epimerase (EC 5.1.3.1). Genes: ATY40_BA7500468 (A0A1B2J5B5), ATY40_BA7500467 (A0A1B2J9K7)
  D-ribulose 5-phosphate = D-xylulose 5-phosphate [RHEA:13677]
